Organism: Ovis aries

Receptors in cell-cell communication lists:
1. ITGA3: listed by ConnectomeDB2025; inferred from the human pair; PMID 15181153
2. ITGB1 (Integrin beta-1): listed by ConnectomeDB2025; inferred from the human pair; PMID 15181153
3. LGALS3: listed by ConnectomeDB2025; inferred from the human pair; PMID 15181153

Ligand: CSPG4